Nitrogen metabolism in unclassified Eisenbergiella (metagenomic species pangenome msp_0085)
Subsystem of Gut microbiome atlas model msp_0085, a genome-scale metabolic model of unclassified Eisenbergiella (metagenomic species pangenome msp_0085). It holds 4 reactions.
The model file names no subsystems; reactions are grouped by the subsystem or pathway that their identifiers have in BiGG, VMH, KEGG or MetaCyc, so a group may be only a fragment of its pathway.

reaction | equation | compartment | EC | gene rule | PMID
Carbonic acid hydro-lyase | H+ + H2CO3 <-> H2O + CO2 | cytosol | 4.2.1.1 | - | -
Ammonia:(acceptor) oxidoreductase | NADH + 2 H+ + Hydroxylamine -> H2O + NAD + NH3 | cytosol | 1.7.1.10, 1.7.99.1 | - | -
ATP:carbamate phosphotransferase | ADP + Carbamoylphosphate -> ATP + H+ + Carbamate | cytosol | 2.7.2.2 | - | -
ethylnitronate:oxygen 2-oxidoreductase (nitrite-forming) | O2 + FMNH2 + Ethylnitronate -> H2O + FMN + Acetaldehyde + Nitrite | cytosol | 1.13.12.16 | - | -